A KEGG organism pathway
Organism: Nisaea acidiphila (Prokaryotes > Bacteria > Alphaproteobacteria > Nisaea)
Derived from the reference map by orthology, which does not show that the pathway is active here.

## Genes
* cysE (NUH88_03730): serine O-acetyltransferase [K00640; EC 2.3.1.30]

This pathway is Exopolysaccharide biosynthesis - Nisaea acidiphila.
KEGG pathway naci00543
Class: Metabolism > Glycan biosynthesis and metabolism
